Organism: Marinithermus hydrothermalis DSM 14884, genome GCF_000195335.1 (Deinococcota); 7 of 9 orthologous groups of one pathway present.

- NadB, Aspartate oxidase (COG0029; EC 1.4.3.16): MARKY_RS10530 (WP_013704862.1, 492 aa)
  L-aspartate + O2 = iminosuccinate + H2O2
- NadA, Quinolinate synthase (COG0379; EC 2.5.1.72): MARKY_RS10525 (WP_013704861.1, 307 aa)
  iminosuccinate + dihydroxyacetone phosphate = quinolinate + phosphate + 2 H2O + H(+)
- NadC, Nicotinate-nucleotide pyrophosphorylase (COG0157; EC 2.4.2.19): MARKY_RS10520 (WP_013704860.1, 282 aa)
  nicotinate beta-D-ribonucleotide + CO2 + diphosphate = quinolinate + 5-phospho-alpha-D-ribose 1-diphosphate + 2 H(+)
- PncB, Nicotinate phosphoribosyltransferase (COG1488; EC 6.3.4.21): MARKY_RS01630 (WP_013703129.1, 437 aa)
  5-phospho-alpha-D-ribose 1-diphosphate + nicotinate + ATP + H2O = nicotinate beta-D-ribonucleotide + ADP + phosphate + diphosphate
- NadD, Nicotinate mononucleotide adenylyltransferase (COG1057; EC 2.7.7.18): MARKY_RS01370 (WP_013703082.1, 195 aa)
  nicotinate beta-D-ribonucleotide + ATP + H(+) = deamido-NAD(+) + diphosphate
- NadE, NAD+ synthase (COG0171; EC 6.3.1.5): MARKY_RS01100 (WP_013703029.1, 282 aa)
  deamido-NAD(+) + NH4(+) + ATP = AMP + diphosphate + NAD(+) + H(+)
- PncC, Nicotinamide mononucleotide deamidase (COG1546; EC 3.5.1.42): MARKY_RS01705 (WP_013703144.1, 399 aa)
  beta-nicotinamide D-ribonucleotide + H2O = nicotinate beta-D-ribonucleotide + NH4(+)
Not found in this genome: NadR (COG1056), NadR3 (COG3172)

Pathway or system: NAD biosynthesis.
